1,6-anhydro-N-acetylmuramate degradation in Vibrio maritimus

Class: Amino-sugar metabolism. Proteins placed by automatic annotation (unreviewed entries).

Member: N-acetylmuramic acid 6-phosphate etherase (EC 4.2.1.126). Genes: murQ (JCM19235_4993, A0A090S1V9), murQ (JCM19240_2927, A0A090TFF8)
  N-acetyl-D-muramate 6-phosphate + H2O = N-acetyl-D-glucosamine 6-phosphate + (R)-lactate [RHEA:26410]
